One subsystem of EMBL GEMs Geodermatophilus africanus DSM 45422, a genome-scale metabolic model of Geodermatophilus africanus DSM 45422: 6 reactions and 2 genes.
The model file names no subsystems; reactions are grouped by the subsystem or pathway that their identifiers have in BiGG, VMH, KEGG or MetaCyc, so a group may be only a fragment of its pathway.

1. Palmitoyl CoA desaturase  n C160CoA   n C161CoA, EC 1.14.19.1
   H+ + NADPH + O2 + Palmitoyl-CoA (n-C16:0CoA) → 2 H2O + Hexadecenoyl-CoA (n-C16:1CoA) + NADP+  (cytosol)
   Genes: WP_091160638.1

2. Fatty acid synthase  n C140, EC 2.3.1.85
   Dodecanoate (n-C12:0) + 3 H+ + Malonyl-CoA + 2 NADPH → CO2 + CoA + H2O + 2 NADP+ + Tetradecanoate (n-C14:0)  (cytosol)
   Genes: WP_091161697.1

3. PLCD
   H2O + Phosphatidyl 1D myo inositol → 1,2-Diacyl-sn-glycerol (dihexadecanoyl, n-C16:0) + H+ + 1D-myo-Inositol 1-phosphate  (cytosol)

4. PLIPA1E160, EC 3.1.1.32
   H2O + Phosphatidylethanolamine (dihexadecanoyl, n-C16:0) → 2-Acyl-sn-glycero-3-phosphoethanolamine (n-C16:0) + H+ + Hexadecanoate (n-C16:0)  (cytosol)

5. PLIPA1E180, EC 3.1.1.32
   H2O + Phosphatidylethanolamine (dioctadecanoyl, n-C18:0) → 2-Acyl-sn-glycero-3-phosphoethanolamine (n-C18:0) + H+ + Octadecanoate (n-C18:0)  (cytosol)

6. FAS200
   3 H+ + Malonyl-CoA + 2 NADPH + Octadecanoate (n-C18:0) → CO2 + CoA + H2O + 2 NADP+ + Arachidic acid  (cytosol)

Genes: WP_091160638.1, WP_091161697.1

Subsystem: Fatty Acid Metabolism